Organism: Dyella monticola. Proteins placed by automatic annotation (unreviewed entries).

Sub-pathway: L-homocysteine from S-adenosyl-L-homocysteine
Step 1 of 1: adenosylhomocysteinase (EC 3.13.2.1). Genes: ahcY (DWU98_19700, A0A370WSF8)
  S-adenosyl-L-homocysteine + H2O = L-homocysteine + adenosine [RHEA:21708]

Pathway: L-homocysteine biosynthesis (amino-acid biosynthesis) in Dyella monticola.
